Vitamin B6 metabolism - Laribacter hongkongensis
KEGG pathway lhk00750
Organism: Laribacter hongkongensis (Prokaryotes > Bacteria > Betaproteobacteria > Laribacter)
Genes are placed on KEGG's reference pathway by orthology. The organism may not use every step.
Only part of this genome's gene assignments is listed here.
Class: Metabolism > Metabolism of cofactors and vitamins

[Pyridoxal phosphate biosynthesis, erythrose-4P => pyridoxal-P (module M00124, partly present)]
Step 1: D-Erythrose 4-phosphate <=> 4-Phospho-D-erythronate. Reaction R01825.
Step 2: 4-Phospho-D-erythronate <=> 2-Oxo-3-hydroxy-4-phosphobutanoate. Reaction R04210.
Step 3: 2-Oxo-3-hydroxy-4-phosphobutanoate <=> O-Phospho-4-hydroxy-L-threonine. O-Phospho-4-hydroxy-L-threonine + 2-Oxoglutarate <=> 2-Oxo-3-hydroxy-4-phosphobutanoate + L-Glutamate (R05085, EC 2.6.1.52). Catalysed by phosphoserine aminotransferase: serC (LHK_01839).
Step 4: O-Phospho-4-hydroxy-L-threonine => 2-Amino-3-oxo-4-phosphonooxybutyrate. O-Phospho-4-hydroxy-L-threonine + NAD+ <=> 2-Amino-3-oxo-4-phosphonooxybutyrate + NADH + H+ (R05681, EC 1.1.1.262). Catalysed by 4-hydroxythreonine-4-phosphate dehydrogenase: pdxA (LHK_03036).
Step 5: 2-Amino-3-oxo-4-phosphonooxybutyrate => 3-Amino-2-oxopropyl phosphate. 2-Amino-3-oxo-4-phosphonooxybutyrate <=> 3-Amino-2-oxopropyl phosphate + CO2 (R07406, EC 1.1.1.262). Catalysed by 4-hydroxythreonine-4-phosphate dehydrogenase: pdxA.
Step 6: 3-Amino-2-oxopropyl phosphate => Pyridoxine phosphate. 3-Amino-2-oxopropyl phosphate + 1-Deoxy-D-xylulose 5-phosphate <=> Pyridoxine phosphate + Orthophosphate + 2 H2O (R05838, EC 2.6.99.2). Catalysed by pyridoxine 5-phosphate synthase: pdxJ (LHK_01468).
Step 7: Pyridoxine phosphate => Pyridoxal phosphate. Pyridoxine phosphate + Oxygen <=> Hydrogen peroxide + Pyridoxal phosphate (R00278, EC 1.4.3.5). Catalysed by pyridoxamine 5'-phosphate oxidase: pdxH (LHK_02017).

[Further reactions]
  O-Phospho-4-hydroxy-L-threonine => 4-Hydroxy-L-threonine. O-Phospho-4-hydroxy-L-threonine + H2O <=> 4-Hydroxy-L-threonine + Orthophosphate (R05086, EC 4.2.3.1). Catalysed by threonine synthase: thrC (LHK_00587).
  Pyridoxine <=> Pyridoxal. Pyridoxine + Oxygen <=> Pyridoxal + Hydrogen peroxide (R01711, EC 1.4.3.5). Catalysed by pyridoxamine 5'-phosphate oxidase: pdxH.
  Pyridoxamine phosphate => Pyridoxal phosphate. Pyridoxamine phosphate + H2O + Oxygen <=> Pyridoxal phosphate + Ammonia + Hydrogen peroxide (R00277, EC 1.4.3.5). Catalysed by pyridoxamine 5'-phosphate oxidase: pdxH.
  Pyridoxamine <=> Pyridoxal. Pyridoxamine + H2O + Oxygen <=> Pyridoxal + Ammonia + Hydrogen peroxide (R01710, EC 1.4.3.5). Catalysed by pyridoxamine 5'-phosphate oxidase: pdxH.
